Malonyl-CoA biosynthesis in Flavobacterium cheniae

Class: Lipid metabolism. Proteins placed by automatic annotation (unreviewed entries).

Sub-pathway: malonyl-CoA from acetyl-CoA
Step 1 of 1: biotin carboxylase (EC 6.3.4.14). Genes: IP97_02429 (A0A562KAF5)
  N(6)-biotinyl-L-lysyl-[protein] + hydrogencarbonate + ATP = N(6)-carboxybiotinyl-L-lysyl-[protein] + ADP + phosphate + H(+) [RHEA:13501]
Step 1 of 1: acetyl-CoA carboxytransferase (EC 2.1.3.15). Genes: accA (IP97_02283, A0A562KC22), accD (IP97_01695, A0A562KFE5)
  N(6)-carboxybiotinyl-L-lysyl-[protein] + acetyl-CoA = N(6)-biotinyl-L-lysyl-[protein] + malonyl-CoA [RHEA:54728]
